Organism: [Eubacterium] siraeum DSM 15702. Proteins placed by automatic annotation (unreviewed entries).

Member: beta-ketoacyl-[acyl-carrier-protein] synthase III (EC 2.3.1.180). Genes: fabH (EUBSIR_01636, B0MP78)
  malonyl-[ACP] + acetyl-CoA + H(+) = 3-oxobutanoyl-[ACP] + CO2 + CoA [RHEA:12080]
Member: 3-oxoacyl-[acyl-carrier-protein] reductase (EC 1.1.1.100). Genes: fabG (EUBSIR_01638, B0MP80)
  a (3R)-hydroxyacyl-[ACP] + NADP(+) = a 3-oxoacyl-[ACP] + NADPH + H(+) [RHEA:17397]
Member: beta-ketoacyl-[acyl-carrier-protein] synthase I (EC 2.3.1.41); beta-ketoacyl-[acyl-carrier-protein] synthase II (EC 2.3.1.179). Genes: fabF (EUBSIR_01639, B0MP81)
  a fatty acyl-[ACP] + malonyl-[ACP] + H(+) = a 3-oxoacyl-[ACP] + holo-[ACP] + CO2 [RHEA:22836]
  (9Z)-hexadecenoyl-[ACP] + malonyl-[ACP] + H(+) = 3-oxo-(11Z)-octadecenoyl-[ACP] + holo-[ACP] + CO2 [RHEA:55040]
Other members. Genes: accB (EUBSIR_01640, B0MP82), acpP (EUBSIR_01645, B0MP87)

Pathway: fatty acid biosynthesis (lipid metabolism) in [Eubacterium] siraeum DSM 15702.
